One subsystem of EMBL GEMs Halocynthiibacter arcticus PAMC 20958, a genome-scale metabolic model of Halocynthiibacter arcticus PAMC 20958: 7 reactions and 6 genes.
The model file names no subsystems; reactions are grouped by the subsystem or pathway that their identifiers have in BiGG, VMH, KEGG or MetaCyc, so a group may be only a fragment of its pathway.

1. 4 Hydroxyphenylpyruvateoxygen oxidoreductase, EC 1.13.11.27
   3-(4-Hydroxyphenyl)pyruvate + O2 → CO2 + Homogentisate  (cytosol)
   Genes: WP_052274681.1

2. Homogentisateoxygen 1 2 oxidoreductase  decyclizing, EC 1.13.11.5
   O2 + Homogentisate → H+ + 4 Maleylacetoacetate  (cytosol)
   Genes: WP_039000395.1

3. Maleylacetoacetate isomerase, EC 5.2.1.2
   4 Maleylacetoacetate → 4 Fumarylacetoacetate  (cytosol)
   Genes: WP_062628380.1

4. Fumarylacetoacetase, EC 3.7.1.2
   H2O + 4 Fumarylacetoacetate → Acetoacetate + Fumarate + H+  (cytosol)

5. 5 carboxymethyl 2 hydroxymuconate delta isomerase, EC 5.3.3.10
   5-Carboxymethyl-2-hydroxymuconate → 5-Carboxy-2-oxohept-3-enedioate  (cytosol)

6. 2-hydroxyhepta-2,4-diene-1,7-dioate isomerase
   2-Hydroxyhepta-2-4-dienedioate ⇌ 2-Oxohept-3-ene-1,7-dioate  (cytosol)
   Genes: WP_039001203.1 or WP_039001219.1

7. 2-oxo-hept-3-ene-1,7-dioate hydratase, EC 4.2.1.-
   H2O + 2-Oxohept-3-ene-1,7-dioate → 2,4-Dihydroxyhept-2-enedioate  (cytosol)
   Genes: WP_039002996.1

Genes: WP_052274681.1, WP_039000395.1, WP_039001203.1, WP_039001219.1, WP_062628380.1, WP_039002996.1

Subsystem: Tyrosine metabolism